Clusters of the STRING functional association network
Organism: Ignicoccus hospitalis KIN4/I

Folate biosynthesis, and ATPase, AAA-type, core: IGNI_RS04795, IGNI_RS04800, IGNI_RS04805, IGNI_RS04810, IGNI_RS05020
Mixed, incl. Calcineurin-like phosphoesterase superfamily domain, and N-formyl-4-amino-5-aminomethyl-2-methylpyrimidine deformylase/Succinyl-diaminopimelate desuccinylase: IGNI_RS00330, IGNI_RS01615, IGNI_RS01630, IGNI_RS02685, IGNI_RS02690, IGNI_RS02695, IGNI_RS02700, IGNI_RS02705, IGNI_RS02715, IGNI_RS02720, IGNI_RS02725, IGNI_RS03330, IGNI_RS03335, IGNI_RS03370, IGNI_RS03375, IGNI_RS03380, IGNI_RS04945, IGNI_RS04970, IGNI_RS06150
Mixed, incl. RNA ligase, and Immunoglobulin-like fold: IGNI_RS02685, IGNI_RS02695, IGNI_RS02700, IGNI_RS02705, IGNI_RS02715, IGNI_RS02720, IGNI_RS02725
Mixed, incl. Calcineurin-like phosphoesterase domain, lpxH-type, and PhoU domain: IGNI_RS00330, IGNI_RS03330, IGNI_RS03335, IGNI_RS03370, IGNI_RS03375, IGNI_RS03380, IGNI_RS06150
Mixed, incl. Small ribosomal subunit, and Translation elongation factor activity: rps13, rps4, IGNI_RS00960, rpl18e, rpl13, rps9, rps2, rps12, rps7, rps19, eif1a, eIF5A, fusA
Mixed, incl. Cysteine and methionine metabolism, and RNA binding: IGNI_RS00820, IGNI_RS00855, IGNI_RS00865, IGNI_RS00875, IGNI_RS01245, IGNI_RS01250, IGNI_RS01455, hflX, Igni_0350, IGNI_RS01815, IGNI_RS01820, speH, IGNI_RS03185, IGNI_RS03190, IGNI_RS03195, speE, speD, mtnP, IGNI_RS05680, IGNI_RS05770, IGNI_RS05775, IGNI_RS05780, IGNI_RS05790, IGNI_RS05795
Mixed, incl. Polyamine biosynthesis, and RNA binding: IGNI_RS00820, IGNI_RS01245, IGNI_RS01250, IGNI_RS01455, hflX, speH, speE, speD, IGNI_RS05770, IGNI_RS05775, IGNI_RS05780, IGNI_RS05790, IGNI_RS05795
Polyamine biosynthesis, and S-adenosylmethionine biosynthetic process: IGNI_RS00820, speH, speE, speD, IGNI_RS05790
Small ribosomal subunit, and Translation initiation factor activity: rps9, rps12, rps7, rps19, eif1a
Phosphorylase superfamily, and Restriction endonuclease: Igni_0350, IGNI_RS01815, IGNI_RS01820, mtnP, IGNI_RS05680
Mixed, incl. Response to virus, and Ubiquinone and other terpenoid-quinone biosynthesis: IGNI_RS00650, IGNI_RS00655, IGNI_RS00660, IGNI_RS00665, IGNI_RS01510, IGNI_RS01515, IGNI_RS01585, IGNI_RS01680, IGNI_RS01685, cmr4, cas10, IGNI_RS01705, IGNI_RS07510, IGNI_RS01870, IGNI_RS01965, IGNI_RS01970, IGNI_RS01975, IGNI_RS01990, IGNI_RS01995, IGNI_RS02005, IGNI_RS02265, IGNI_RS02355, IGNI_RS02360, IGNI_RS02365, IGNI_RS02370, IGNI_RS02375, IGNI_RS02390, IGNI_RS02395, IGNI_RS02400, IGNI_RS02405, cas4, IGNI_RS02655, IGNI_RS02660, rgy-2, IGNI_RS02970, cas6, IGNI_RS03325, IGNI_RS03440, IGNI_RS03450, IGNI_RS03455, IGNI_RS03460, cas1, cas4a, cas1-2, cas2, IGNI_RS05845, cas3, IGNI_RS05855, cas5, cas7a, IGNI_RS05870, IGNI_RS05875
Mixed, incl. Response to virus, and KaiC domain: IGNI_RS00650, IGNI_RS00655, IGNI_RS00660, IGNI_RS00665, IGNI_RS01510, IGNI_RS01515, IGNI_RS01585, IGNI_RS01680, IGNI_RS01685, cmr4, cas10, IGNI_RS01705, IGNI_RS07510, IGNI_RS01870, IGNI_RS02265, IGNI_RS02390, IGNI_RS02395, IGNI_RS02400, IGNI_RS02405, cas4, IGNI_RS02655, IGNI_RS02660, rgy-2, cas6, IGNI_RS03325, IGNI_RS03440, IGNI_RS03450, IGNI_RS03455, IGNI_RS03460, cas1, cas4a, cas1-2, cas2, IGNI_RS05845, cas3, IGNI_RS05855, cas5, cas7a, IGNI_RS05870, IGNI_RS05875
Response to virus, and KaiC domain: IGNI_RS01585, IGNI_RS01680, IGNI_RS01685, cmr4, cas10, IGNI_RS01705, IGNI_RS02265, IGNI_RS02390, IGNI_RS02395, IGNI_RS02400, IGNI_RS02405, cas4, cas6, IGNI_RS03325, cas1, cas4a, cas1-2, cas2, IGNI_RS05845, cas3, IGNI_RS05855, cas5, cas7a, IGNI_RS05870, IGNI_RS05875
Response to virus: cas4, cas1, cas4a, cas1-2, cas2, IGNI_RS05845, cas3, IGNI_RS05855, cas5, cas7a, IGNI_RS05870, IGNI_RS05875
Response to virus: IGNI_RS05845, cas3, cas5, cas7a, IGNI_RS05870
Antiviral defense: cas1, cas4a, cas1-2, cas2, cas4
Response to virus, and KaiC domain: IGNI_RS01585, IGNI_RS01680, IGNI_RS01685, cmr4, cas10, IGNI_RS01705, IGNI_RS02390, IGNI_RS02395, IGNI_RS02400, IGNI_RS02405
RAMP superfamily, and CRISPR-associated protein Cmr2, N-terminal: cmr4, IGNI_RS02390, IGNI_RS02395, IGNI_RS02400, IGNI_RS02405
Mostly uncharacterized, incl. KaiC domain, and Reverse gyrase: IGNI_RS00650, IGNI_RS00655, IGNI_RS00660, IGNI_RS00665, IGNI_RS01510, IGNI_RS01515, IGNI_RS07510, IGNI_RS01870, IGNI_RS02655, IGNI_RS02660, rgy-2
Mixed, incl. Cyclo-ligase activity, and Molecular carrier activity: IGNI_RS00650, IGNI_RS00655, IGNI_RS00660, IGNI_RS00665, IGNI_RS07510
Mixed, incl. KaiC domain, and Reverse gyrase: IGNI_RS01510, IGNI_RS01515, IGNI_RS02655, IGNI_RS02660, rgy-2
Mixed, incl. S4 RNA-binding domain, and Ribosomal protein L18e/L15P: rps13, rps4, IGNI_RS00960, rpl18e, rpl13, rps2
Mixed, incl. Ubiquinone and other terpenoid-quinone biosynthesis, and CoA-binding: IGNI_RS01965, IGNI_RS01970, IGNI_RS01975, IGNI_RS01990, IGNI_RS01995, IGNI_RS02005, IGNI_RS02355, IGNI_RS02360, IGNI_RS02365, IGNI_RS02370, IGNI_RS02375, IGNI_RS02970
Mixed, incl. Ubiquinone and other terpenoid-quinone biosynthesis, and Organic radical-activating enzymes: IGNI_RS02005, IGNI_RS02355, IGNI_RS02360, IGNI_RS02365, IGNI_RS02370, IGNI_RS02375, IGNI_RS02970
Mixed, incl. CoA-binding, and Propanoate metabolism: IGNI_RS01965, IGNI_RS01970, IGNI_RS01975, IGNI_RS01990, IGNI_RS01995
Mostly uncharacterized, incl. Calcium, and B3/4 domain: IGNI_RS00065, IGNI_RS00070, IGNI_RS00080, IGNI_RS01780, IGNI_RS01785, IGNI_RS01805, IGNI_RS02020, panB, rtcB, IGNI_RS02670, IGNI_RS02675, mtnA, IGNI_RS06350, IGNI_RS06355, IGNI_RS06360, IGNI_RS06365, IGNI_RS06370, IGNI_RS07830, IGNI_RS06380
Mostly uncharacterized, incl. Calcium, and B3/4 domain: IGNI_RS00065, IGNI_RS00070, IGNI_RS00080, IGNI_RS01780, IGNI_RS01785, IGNI_RS01805, IGNI_RS02020, panB, rtcB, IGNI_RS02670, IGNI_RS02675, mtnA
Mixed, incl. Calcium, and RNA ligase activity: IGNI_RS00080, IGNI_RS01805, IGNI_RS02020, panB, rtcB
Mixed, incl. B3/4 domain, and Amino acid salvage: IGNI_RS01780, IGNI_RS01785, IGNI_RS02670, IGNI_RS02675, mtnA
Mixed, incl. Putative zinc- or iron-chelating domain, and Class II aldolase/adducin N-terminal domain superfamily: IGNI_RS06350, IGNI_RS06355, IGNI_RS06360, IGNI_RS06365, IGNI_RS06370, IGNI_RS07830
Mixed, incl. Sporulation, and Macro domain-like: IGNI_RS01555, IGNI_RS01560, IGNI_RS01565, IGNI_RS02275, IGNI_RS02280, kptA, IGNI_RS02510
Mixed, incl. Methyltransferase domain, and Transcription regulator complex: IGNI_RS05735, IGNI_RS05740, IGNI_RS05750, IGNI_RS07675, IGNI_RS05765
Mostly uncharacterized, incl. Protein maturation, and Peptidase HybD-like domain superfamily: IGNI_RS00305, IGNI_RS00315, IGNI_RS00400, IGNI_RS00405, IGNI_RS00410, IGNI_RS00415, IGNI_RS01825, IGNI_RS01830, hypB, IGNI_RS01840, IGNI_RS01845, IGNI_RS01850, IGNI_RS01855, hypD, hypE, IGNI_RS02555, IGNI_RS02570, IGNI_RS02575, IGNI_RS02580, IGNI_RS02585, IGNI_RS02590, IGNI_RS02595, IGNI_RS02600, IGNI_RS02605, IGNI_RS02610, IGNI_RS02615, IGNI_RS02975, IGNI_RS03465, IGNI_RS03470, IGNI_RS03480, IGNI_RS03485, IGNI_RS03490, hypF, hypA, IGNI_RS06110, IGNI_RS06880
Mixed, incl. Protein maturation, and Nickel cation binding: IGNI_RS00305, IGNI_RS00315, IGNI_RS00400, IGNI_RS00405, IGNI_RS00410, IGNI_RS00415, IGNI_RS01825, IGNI_RS01830, hypB, IGNI_RS01840, IGNI_RS01845, IGNI_RS01850, IGNI_RS01855, hypD, hypE, IGNI_RS02975, IGNI_RS03465, IGNI_RS03470, IGNI_RS03480, IGNI_RS03485, IGNI_RS03490, hypF, hypA, IGNI_RS06110, IGNI_RS06880
Mixed, incl. Protein maturation, and Nickel cation binding: IGNI_RS00305, IGNI_RS00315, IGNI_RS00400, IGNI_RS00405, IGNI_RS00410, IGNI_RS00415, IGNI_RS01825, IGNI_RS01830, hypB, IGNI_RS01840, IGNI_RS01845, IGNI_RS01850, IGNI_RS01855, hypD, hypE, IGNI_RS02975, hypF, hypA, IGNI_RS06880
Mixed, incl. Protein maturation, and Nickel cation binding: IGNI_RS00305, IGNI_RS00315, IGNI_RS00400, IGNI_RS00405, IGNI_RS00410, IGNI_RS00415, hypB, hypD, hypE, IGNI_RS02975, hypF, hypA, IGNI_RS06880
Protein maturation, and Telomere recombination: hypB, hypD, hypE, IGNI_RS02975, hypF, hypA
Mixed, incl. Putative zinc- or iron-chelating domain, and Positive regulation of biosynthetic process: IGNI_RS01825, IGNI_RS01830, IGNI_RS01840, IGNI_RS01845, IGNI_RS01850, IGNI_RS01855
Mixed, incl. Flavoprotein-like superfamily, and Peroxidase activity: IGNI_RS03465, IGNI_RS03470, IGNI_RS03480, IGNI_RS03485, IGNI_RS03490, IGNI_RS06110
Mixed, incl. Peptidase HybD-like domain superfamily, and PP-loop family: IGNI_RS02555, IGNI_RS02570, IGNI_RS02575, IGNI_RS02580, IGNI_RS02585, IGNI_RS02590, IGNI_RS02595, IGNI_RS02600, IGNI_RS02605, IGNI_RS02610, IGNI_RS02615
